A KEGG organism pathway
Organism: Aliivibrio fischeri MJ11 (Prokaryotes > Bacteria > other Gammaproteobacteria > Aliivibrio)
Derived from the reference map by orthology, which does not show that the pathway is active here.

## Reaction sequence 1
(1) Phosphoenolpyruvate + CO2 => Oxaloacetate. Orthophosphate + Oxaloacetate <=> H2O + Phosphoenolpyruvate + CO2 (R00345, EC 4.1.1.31). Catalysed by phosphoenolpyruvate carboxylase: ppc (VFMJ11_2420).
(2) Oxaloacetate => (S)-Malate. (S)-Malate + NAD+ <=> Oxaloacetate + NADH + H+ (R00342, EC 1.1.1.37). Catalysed by malate dehydrogenase: mdh (VFMJ11_0264).

## Reaction sequence 2 (genes listed for only part of it)
(1) CO2 + D-Ribulose 1,5-bisphosphate => 3-Phospho-D-glycerate. Reaction R00024. No gene is listed for this step.
(2) 3-Phospho-D-glycerate => 3-Phospho-D-glyceroyl phosphate. ATP + 3-Phospho-D-glycerate <=> ADP + 3-Phospho-D-glyceroyl phosphate (R01512, EC 2.7.2.3). Catalysed by phosphoglycerate kinase: pgk (VFMJ11_0442).
(3) 3-Phospho-D-glyceroyl phosphate => D-Glyceraldehyde 3-phosphate. D-Glyceraldehyde 3-phosphate + Orthophosphate + NAD+ <=> 3-Phospho-D-glyceroyl phosphate + NADH + H+ (R01061, EC 1.2.1.12). Catalysed by glyceraldehyde 3-phosphate dehydrogenase (phosphorylating): gap_1 (VFMJ11_0951).
(4) D-Glyceraldehyde 3-phosphate <=> Glycerone phosphate (R01015, EC 5.3.1.1). Catalysed by triosephosphate isomerase (TIM): tpiA (VFMJ11_0197).
(5) D-Glyceraldehyde 3-phosphate + Glycerone phosphate => D-Fructose 1,6-bisphosphate. D-Fructose 1,6-bisphosphate <=> Glycerone phosphate + D-Glyceraldehyde 3-phosphate (R01068, EC 4.1.2.13). Catalysed by fructose-bisphosphate aldolase, class II: fbaA (VFMJ11_0443).
(6) D-Fructose 1,6-bisphosphate => D-Fructose 6-phosphate. D-Fructose 1,6-bisphosphate + H2O <=> D-Fructose 6-phosphate + Orthophosphate (R00762, EC 3.1.3.11). Catalysed by fructose-1,6-bisphosphatase II: glpX (VFMJ11_0200); fructose-1,6-bisphosphatase I: fbp (VFMJ11_0252).
(7) D-Fructose 6-phosphate + D-Glyceraldehyde 3-phosphate <=> D-Erythrose 4-phosphate + D-Xylulose 5-phosphate (R01067, EC 2.2.1.1). Catalysed by transketolase: tkt_1 (VFMJ11_0440), tkt_2 (VFMJ11_A0773).
(8) D-Erythrose 4-phosphate + Glycerone phosphate => Sedoheptulose 1,7-bisphosphate. Sedoheptulose 1,7-bisphosphate <=> Glycerone phosphate + D-Erythrose 4-phosphate (R01829, EC 4.1.2.13). Catalysed by fructose-bisphosphate aldolase, class II: fbaA.
(9) From the product of step 7: D-Erythrose 4-phosphate + D-Fructose 6-phosphate => Sedoheptulose 7-phosphate + D-Glyceraldehyde 3-phosphate. Sedoheptulose 7-phosphate + D-Glyceraldehyde 3-phosphate <=> D-Erythrose 4-phosphate + D-Fructose 6-phosphate (R08575, EC 2.2.1.2). Catalysed by transaldolase: tal (VFMJ11_A0772).
(10) From the product of step 8: Sedoheptulose 1,7-bisphosphate => Sedoheptulose 7-phosphate. Reaction R01845. No gene is listed for this step.
(11) Sedoheptulose 7-phosphate + D-Glyceraldehyde 3-phosphate <=> D-Ribose 5-phosphate + D-Xylulose 5-phosphate (R01641, EC 2.2.1.1). Catalysed by transketolase: tkt_1, tkt_2.
(12) D-Ribose 5-phosphate <=> D-Ribulose 5-phosphate (R01056, EC 5.3.1.6). Catalysed by ribose 5-phosphate isomerase A: rpiA (VFMJ11_2210).
(13) From the product of step 11: D-Xylulose 5-phosphate => D-Ribulose 5-phosphate. D-Ribulose 5-phosphate <=> D-Xylulose 5-phosphate (R01529, EC 5.1.3.1). Catalysed by ribulose-phosphate 3-epimerase: rpe (VFMJ11_2400).
(14) D-Ribulose 5-phosphate => D-Ribulose 1,5-bisphosphate. ATP + D-Ribulose 5-phosphate <=> ADP + D-Ribulose 1,5-bisphosphate (R01523, EC 2.7.1.19). Catalysed by phosphoribulokinase: VFMJ11_0204.

## Further reactions
Oxaloacetate => Phosphoenolpyruvate. ATP + Oxaloacetate <=> ADP + Phosphoenolpyruvate + CO2 (R00341, EC 4.1.1.49). Catalysed by phosphoenolpyruvate carboxykinase (ATP): pckA (VFMJ11_2601).
(S)-Malate <=> Pyruvate + CO2. (S)-Malate + NADP+ <=> Pyruvate + CO2 + NADPH + H+ (R00216, EC 1.1.1.40). Catalysed by malate dehydrogenase (oxaloacetate-decarboxylating)(NADP+): VFMJ11_2384.

Name of this pathway: Carbon fixation in photosynthetic organisms - Aliivibrio fischeri MJ11
KEGG pathway vfm00710
Class: Metabolism > Energy metabolism

## Modules complete in this genome
CAM (Crassulacean acid metabolism), dark (M00168)
